One subsystem of EMBL GEMs Oceanibulbus indolifex HEL 45, a genome-scale metabolic model of Oceanibulbus indolifex HEL 45: 12 reactions and 8 genes.
The model file names no subsystems; reactions are grouped by the subsystem or pathway that their identifiers have in BiGG, VMH, KEGG or MetaCyc, so a group may be only a fragment of its pathway.

reaction | equation | compartment | EC | gene rule | PMID
Arginase | L-Arginine + H2O → Urea + L Ornithine | cytosol | 3.5.3.1 | WP_007120360.1 | -
Ornithine carbamoyltransferase | Carbamoyl phosphate + L Ornithine ⇌ L-Citrulline + H+ + Phosphate | cytosol | 2.1.3.3 | WP_007120554.1 | -
Dihydroxy acid dehydratase  2 3 dihydroxy 3 methylpentanoate | (R)-2,3-Dihydroxy-3-methylpentanoate → H2O + R 2 Oxo 3 methylpentanoate | cytosol | - | WP_007121105.1 | -
Isoleucine dehydrogenase | H2O + L-Isoleucine + Nicotinamide adenine dinucleotide ⇌ H+ + Nicotinamide adenine dinucleotide - reduced + Ammonium + R 2 Oxo 3 methylpentanoate | cytosol | 1.4.1.20, 1.4.1.9 | - | -
Formimidoylglutamase | H2O + N-Formimidoyl-L-glutamate → L-Glutamate + Formamide | cytosol | 3.5.3.8 | - | -
Histidinol phosphate transaminase | L-Glutamate + 3-(Imidazol-4-yl)-2-oxopropyl phosphate → 2-Oxoglutarate + H+ + L-Histidinol phosphate | cytosol | 2.6.1.9 | WP_007118980.1 | -
Gamma glutamyltransferase | Reduced glutathione + H2O ⇌ Cys-Gly + L-Glutamate | extracellular space | 3.4.19, 3.4.19.13 | WP_007121233.1 | -
Phosphoribosyl AMP cyclohydrolase | H+ + H2O + 1-(5-Phosphoribosyl)-AMP → 1-(5-Phosphoribosyl)-5-[(5-phosphoribosylamino)methylideneamino]imidazole-4-carboxamide | cytosol | 3.5.4.19 | WP_007120440.1 | -
L methionine R oxide reductase  trdrd | Reduced thioredoxin + L methionine R oxide → H2O + L-Methionine + Oxidized thioredoxin | cytosol | - | WP_007118567.1 | -
L methionine R oxide  H2O2 | Hydrogen peroxide + L-Methionine → H2O + L methionine R oxide | cytosol | - | WP_007118567.1 | -
L methionine S oxide reductase  H2O2 | Hydrogen peroxide + L-Methionine → H2O + L Methionine S oxide | cytosol | - | WP_007118394.1 | -
L methionine S oxide reductase  trdrd | Reduced thioredoxin + L Methionine S oxide → H2O + L-Methionine + Oxidized thioredoxin | cytosol | 1.8.4.13, 1.8.4.14 | WP_007118394.1 | -

Genes: WP_007120360.1, WP_007121105.1, WP_007121233.1, WP_007118980.1, WP_007118567.1, WP_007118394.1, WP_007120554.1, WP_007120440.1

Subsystem: Amino acids and related molecules